A KEGG organism pathway
Organism: Candidatus Paraimprobicoccus trichonymphae (Prokaryotes > Bacteria > Clostridia > Paraimprobicoccus)
Derived from the reference map by orthology, which does not show that the pathway is active here.

[Reactions]
Acetate <=> Acetyl phosphate. ATP + Acetate <=> ADP + Acetyl phosphate (R00315, EC 2.7.2.1). Catalysed by acetate kinase: RsTaC01_0057.
2-Phospho-D-glycerate <=> 3-Phospho-D-glycerate (R01518, EC 5.4.2.12). Catalysed by 2,3-bisphosphoglycerate-independent phosphoglycerate mutase: RsTaC01_0016.

The pathway described above: Methane metabolism - Candidatus Paraimprobicoccus trichonymphae
KEGG pathway ptrh00680
Class: Metabolism > Energy metabolism
